Organism: Homo sapiens
Evidence: text mining, prediction, high-throughput screens or automatic expansion of pathway diagrams; not curated as such by hand

Text-mined or predicted regulation:
1. Signalling regulators without a cited paper, each acts on [this gene product]: LCK, SRC [Reactome]
2. Transcription factors without a cited paper, each regulates transcription of [this gene product]: BATF, BCL11A [ENCODE-distal]; CTCF [ENCODE-proximal, PAZAR, DoRothEA confidence D]; E2F4, EGR1, ETS1, FOXA1, GATA2, HNF4A [PAZAR, DoRothEA confidence D]; ZNF384 [ReMap, DoRothEA confidence D]
3. Phosphorylation at Tyr307 by LCK [Reactome]; SRC [Reactome]

Target: PPP2CB
Identifier: P62714
Protein name: Serine/threonine-protein phosphatase 2A catalytic subunit beta isoform